Interleukin-10 signaling

Organism: Canis familiaris
Source: Reactome R-CFA-6783783; GO: cytokine-mediated signaling pathway (GO:0019221)

Inferred computationally, by protein orthology, from the curated human pathway; names of forms and residue numbers follow that pathway's proteins.

References, PMID: 11244051, 1730874, 25656053, 8495497, 7790826, 11739506, 1899106, 1940799, 24058765, 15032600, 1371884, 1940369, 8102388, 8402911, 20087682, 2531194, 9312047, 16982608, 10433356, 14746814, 1541819, 10508240, 7684412, 1533240

Parent pathway: Signaling by Interleukins

Steps in order:

Step 1: IL10 dimerizes
2 IL10 → IL10 dimer
Location: extracellular region
Where:
  IL10 dimer = complex of 2 IL10
References, PMID: 9836587, 8897595
Leads to: step 2

Step 2: IL10 dimer binds IL10RA:JAK1
2 IL10RA:JAK1 [plasma membrane] + IL10 dimer [extracellular region] → IL10 dimer:2xIL10RA:JAK1 [plasma membrane]
Where:
  IL10RA:JAK1 = complex of JAK1, IL10RA
  IL10 dimer:2xIL10RA:JAK1 = complex of 2 IL10RA:JAK1, IL10 dimer
References, PMID: 11244051, 12374810, 8120391, 8407942
Leads to: step 3

Step 3: IL10 dimer:2xIL10RA1:JAK1 binds IL10RB:TYK2
2 IL10RB:TYK2 + IL10 dimer:2xIL10RA:JAK1 → IL10 dimer:2xIL10RA:JAK1:2xIL10RB:TYK2
Location: plasma membrane
Where:
  IL10RB:TYK2 = complex of TYK2, IL10RB
  IL10 dimer:2xIL10RA:JAK1:2xIL10RB:TYK2 = complex of 2 IL10RB:TYK2, IL10 dimer:2xIL10RA:JAK1
References, PMID: 9463407, 9312047, 16982608, 15120645
Leads to: step 4

Step 4: JAK1,TYK2 phosphorylate JAK1,TYK2
IL10 dimer:2xIL10RA:JAK1:2xIL10RB:TYK2 [plasma membrane] + 4 ATP [cytosol] → IL10 dimer:2xIL10RA:p-Y-JAK1:2xIL10RB:p-Y-TYK2 [plasma membrane] + 4 ADP [cytosol]
Catalysed by: IL10 dimer:2xIL10RA:JAK1:2xIL10RB:TYK2 [plasma membrane], protein tyrosine kinase activity (EC 2.7.10.2)
Where:
  IL10 dimer:2xIL10RA:p-Y-JAK1:2xIL10RB:p-Y-TYK2 = complex of IL10 dimer:2xIL10RA:p-Y-JAK1, 2 IL10RB:p-Y-TYK2
  IL10 dimer:2xIL10RA:p-Y-JAK1 = complex of 2 IL10RA:p-Y-JAK1, IL10 dimer
  IL10RA:p-Y-JAK1 = complex of IL10RA, p-Y-JAK1
  p-Y-JAK1: with O4'-phospho-L-tyrosine
  IL10RB:p-Y-TYK2 = complex of p-Y-TYK2, IL10RB
  p-Y-TYK2: with O4'-phospho-L-tyrosine
References, PMID: 25656053, 25514926, 10433356, 8910398, 7543512, 12559972, 7544437, 25101218
Leads to: step 5

Step 5: p-Y-JAK1,p-Y-TYK2 phosphorylate IL10RA
IL10 dimer:2xIL10RA:p-Y-JAK1:2xIL10RB:p-Y-TYK2 [plasma membrane] + 2 ATP [cytosol] → IL10 dimer:2xp-Y-IL10RA:p-Y-JAK1:2xIL10RB:p-Y-TYK2 [plasma membrane] + 2 ADP [cytosol]
Catalysed by: IL10 dimer:2xIL10RA:p-Y-JAK1:2xIL10RB:p-Y-TYK2 [plasma membrane], transmembrane receptor protein tyrosine kinase activity (EC 2.7.10.1)
Where:
  IL10 dimer:2xp-Y-IL10RA:p-Y-JAK1:2xIL10RB:p-Y-TYK2 = complex of IL10 dimer:2xp-Y-IL10RA:p-Y-JAK1, 2 IL10RB:p-Y-TYK2
  IL10 dimer:2xp-Y-IL10RA:p-Y-JAK1 = complex of 2 p-Y-IL10RA:p-Y-JAK1, IL10 dimer
  p-Y-IL10RA:p-Y-JAK1 = complex of phospho-IL10RA, p-Y-JAK1
  phospho-IL10RA: with O4'-phospho-L-tyrosine at 446
References, PMID: 10433356, 8910398, 7543512, 24058765, 7544437
Leads to: step 6

Step 6: IL10 dimer:2xp-Y-IL10RA:p-Y-JAK1:2xIL10RB:p-Y-TYK2 binds STAT3
STAT3 [cytosol] + IL10 dimer:2xp-Y-IL10RA:p-Y-JAK1:2xIL10RB:p-Y-TYK2 [plasma membrane] → IL10 dimer:2xp-Y-IL10RA:p-Y-JAK1:2xIL10RB:p-Y-TYK2:STAT3 [plasma membrane]
Where:
  IL10 dimer:2xp-Y-IL10RA:p-Y-JAK1:2xIL10RB:p-Y-TYK2:STAT3 = complex of STAT3, IL10 dimer:2xp-Y-IL10RA:p-Y-JAK1:2xIL10RB:p-Y-TYK2
References, PMID: 9463379, 8910398, 8662928, 10779764, 10347215, 10023769
Leads to: step 7

Step 7: STAT3 is phosphorylated by p-Y-JAK1,P-Y-TYK2
IL10 dimer:2xp-Y-IL10RA:p-Y-JAK1:2xIL10RB:p-Y-TYK2:STAT3 [plasma membrane] + ATP [cytosol] → IL10 dimer:2xp-Y-IL10RA:p-Y-JAK1:2xIL10RB:p-Y-TYK2:p-Y705-STAT3 [plasma membrane] + ADP [cytosol]
Catalysed by: IL10 dimer:2xp-Y-IL10RA:p-Y-JAK1:2xIL10RB:p-Y-TYK2:STAT3 [plasma membrane], protein tyrosine kinase activity (EC 2.7.10.2)
Where:
  IL10 dimer:2xp-Y-IL10RA:p-Y-JAK1:2xIL10RB:p-Y-TYK2:p-Y705-STAT3 = complex of phospho-STAT3(1-770) {O4'-phospho-L-tyrosine at 705}, IL10 dimer:2xp-Y-IL10RA:p-Y-JAK1:2xIL10RB:p-Y-TYK2
References, PMID: 12626585, 15919823
Leads to: step 8

Step 8: p-Y705-STAT3 dissociates from IL10 dimer:2xp-Y-IL10RA:p-Y-JAK1:2xIL10RB:p-Y-TYK2:p-Y705-STAT3
IL10 dimer:2xp-Y-IL10RA:p-Y-JAK1:2xIL10RB:p-Y-TYK2:p-Y705-STAT3 [plasma membrane] → phospho-STAT3(1-770) {O4'-phospho-L-tyrosine at 705} [cytosol] + IL10 dimer:2xp-Y-IL10RA:p-Y-JAK1:2xIL10RB:p-Y-TYK2 [plasma membrane]
References, PMID: 10433356
Leads to: step 9

Step 9: p-Y705-STAT3 dimerizes
2 phospho-STAT3(1-770) {O4'-phospho-L-tyrosine at 705} → p-Y705-STAT3 dimer
Location: cytosol
Where:
  p-Y705-STAT3 dimer = complex of 2 phospho-STAT3(1-770) {O4'-phospho-L-tyrosine at 705}
References, PMID: 21098725, 12832402, 7512451, 18848449, 21447371, 7510216, 12554859
Follows, from another pathway: p-Y705-STAT3 dissociates from IL6 receptor (in Activation of STAT3 by cadherin engagement); p‑Y705-STAT3 dissociates from IL19:IL20RA:p-JAK1:IL20RB (in Interleukin-20 family signaling); STAT3 dissociates from the IL22 receptor complex (in Interleukin-20 family signaling)
Leads to: step 10

Step 10: p-Y705-STAT3 dimer translocates from cytosol to nucleoplasm
p-Y705-STAT3 dimer [cytosol] → p-Y705-STAT3 dimer [nucleoplasm]
References, PMID: 24470978, 23434585, 7512451, 18848449, 15919823, 12554859

Participating genes (6): IL10, IL10RA, IL10RB, JAK1, STAT3, TYK2